Thiamine diphosphate biosynthesis in Pelodictyon phaeoclathratiforme BU-1

Class: Cofactor biosynthesis. Proteins placed by automatic annotation (unreviewed entries).

Sub-pathway: thiamine phosphate from 4-amino-2-methyl-5-diphosphomethylpyrimidine and 4-methyl-5-(2-phosphoethyl)-thiazole
Step 1 of 1: thiamine phosphate synthase (EC 2.5.1.3). Genes: thiE (Ppha_1500, B4SA54)
  2-[(2R,5Z)-2-carboxy-4-methylthiazol-5(2H)-ylidene]ethyl phosphate + 4-amino-2-methyl-5-(diphosphooxymethyl)pyrimidine + 2 H(+) = thiamine phosphate + CO2 + diphosphate [RHEA:47844]
  2-(2-carboxy-4-methylthiazol-5-yl)ethyl phosphate + 4-amino-2-methyl-5-(diphosphooxymethyl)pyrimidine + 2 H(+) = thiamine phosphate + CO2 + diphosphate [RHEA:47848]
  4-methyl-5-(2-phosphooxyethyl)-thiazole + 4-amino-2-methyl-5-(diphosphooxymethyl)pyrimidine + H(+) = thiamine phosphate + diphosphate [RHEA:22328]

Sub-pathway: thiamine diphosphate from thiamine phosphate
Step 1 of 1: thiamine-phosphate kinase (EC 2.7.4.16). Genes: thiL (Ppha_2612, B4SFU6)
  thiamine phosphate + ATP = thiamine diphosphate + ADP [RHEA:15913]
